# Fanconi anemia pathway - Hibiscus syriacus (Rose-of-Sharon)
KEGG pathway hsyr03460
Organism: Hibiscus syriacus (Rose-of-Sharon) (Eukaryotes > Plants > Eudicots > Mallow family)
The steps and any description are KEGG's general ones. This genome's genes are matched to them by orthology.
Class: Genetic Information Processing > Replication and repair

Interactions and regulation (reference wiring, genes placed by orthology)
  Key: -> activation, -| inhibition, => induced expression, =| repressed expression, --- binding, -+- dissociation, ..> indirect effect, -/- lost interaction, ... state change.
  120173574 [ATR]/120208213 [ATR] phosphorylates 120121088 [FANCM]/120141414 [FANCM] and 120152599 [FANCI]
  120121088 [FANCM]/120141414 [FANCM] --- 120117254 [APITD1] group (120117254 [APITD1], 120122152 [APITD1], 120149289 [APITD1], 120170423 [APITD1], 120177307 [APITD1], 120155026 [STRA13], 120178383 [STRA13], 120184836 [STRA13], 120187265 [STRA13], 120191975 [STRA13])
  120116179 [WDR48] group (120116179 [WDR48], 120117840 [WDR48], 120138868 [WDR48], 120163255 [WDR48], 120193873 [WDR48]) -| 120216326 [FANCL]
  120148074 [TELO2] -> 120173574 [ATR]/120208213 [ATR]
  The complex of 120121088 [FANCM]/120141414 [FANCM] + 120216326 [FANCL] + 120156724 [UBE2T]/120201960 [UBE2T] + 120117254 [APITD1] group ubiquitinates 120152599 [FANCI] and 120152345 [FANCD2]
  120152345 [FANCD2] -> 120137337 [BRCA2]
  120137337 [BRCA2] -> 120166434 [RAD51]
  the complex of 120139034 [BLM]/120145031 [BLM] + 120117245 [RMI1] + 120161752 [RMI2]/120210015 [RMI2] + 120140968 [TOP3]/120178316 [TOP3] --- 120121088 [FANCM]/120141414 [FANCM]; 120115803 [RFA1] group (120115803 [RFA1], 120158646 [RFA1], 120162325 [RFA1], 120164764 [RFA1], 120166293 [RFA1], 120174322 [RFA1], 120192582 [RFA1], 120132079 [RFA2], 120132289 [RFA2], 120132308 [RFA2], 120157040 [RFA2], 120179086 [RFA2], 120182152 [RFA2], 120158111 [RPA3], 120173191 [RPA3], 120183892 [RPA3], 120202702 [RPA3])
  120128510 [BRIP1]/120216721 [BRIP1] --- 120137337 [BRCA2]
  120128510 [BRIP1]/120216721 [BRIP1] -> the complex of 120120984 [MLH1]/120141448 [MLH1] + 120152059 [PMS2]/120173775 [PMS2]
  120137337 [BRCA2] -> 120161151 [RAD51L2]

Genes
  120192423: LOW QUALITY PROTEIN: DNA polymerase zeta catalytic subunit-like [K02350; EC 2.7.7.7]
  120140968: LOW QUALITY PROTEIN: DNA topoisomerase 3-alpha [K03165; EC 5.6.2.1]
  120178316: DNA topoisomerase 3-beta-like isoform X1 [K03165; EC 5.6.2.1]
  120217051: DNA polymerase eta [K03509; EC 2.7.7.7]
  120173086: DNA polymerase kappa-like isoform X1 [K03511; EC 2.7.7.7]
  120134674: DNA repair protein REV1 isoform X1 [K03515; EC 2.7.7.-]
  120166434: DNA repair protein RAD51 homolog [K04482]
  120173574: serine/threonine-protein kinase ATR [K06640; EC 2.7.11.1]
  120208213: LOW QUALITY PROTEIN: serine/threonine-protein kinase ATR-like [K06640; EC 2.7.11.1]
  120115803: replication protein A 70 kDa DNA-binding subunit B-like [K07466]
  120158646: replication protein A 70 kDa DNA-binding subunit B-like [K07466]
  120162325: replication protein A 70 kDa DNA-binding subunit A-like [K07466]
  120164764: replication protein A 70 kDa DNA-binding subunit A-like [K07466]
  120166293: replication protein A 70 kDa DNA-binding subunit A-like [K07466]
  120174322: replication protein A 70 kDa DNA-binding subunit A-like [K07466]
  120192582: replication protein A 70 kDa DNA-binding subunit A-like isoform X1 [K07466]
  120120984: DNA mismatch repair protein MLH1-like [K08734]
  120141448: DNA mismatch repair protein MLH1-like [K08734]
  120137337: protein BREAST CANCER SUSCEPTIBILITY 2 homolog B-like isoform X1 [K08775]
  120151303: crossover junction endonuclease MUS81-like isoform X1 [K08991; EC 3.1.22.-]
  120161883: LOW QUALITY PROTEIN: crossover junction endonuclease MUS81-like [K08991; EC 3.1.22.-]
  120216326: E3 ubiquitin-protein ligase FANCL-like isoform X1 [K10606; EC 2.3.2.27]
  120132079: replication protein A 32 kDa subunit A-like [K10739]
  120132289: replication protein A 32 kDa subunit B-like isoform X1 [K10739]
  120132308: replication protein A 32 kDa subunit B-like isoform X1 [K10739]
  120157040: replication protein A 32 kDa subunit B-like [K10739]
  120179086: replication protein A 32 kDa subunit B-like [K10739]
  120182152: replication protein A 32 kDa subunit B-like [K10739]
  120158111: replication protein A 14 kDa subunit B-like [K10740]
  120173191: replication protein A 14 kDa subunit B-like [K10740]
  120183892: replication protein A 14 kDa subunit B-like [K10740]
  120202702: replication protein A 14 kDa subunit B-like [K10740]
  120128832: DNA repair endonuclease UVH1-like [K10848; EC 3.1.-.-]
  120164381: DNA repair endonuclease UVH1-like [K10848; EC 3.1.-.-]
  120124689: DNA excision repair protein ERCC-1 isoform X1 [K10849]
  120152059: LOW QUALITY PROTEIN: DNA mismatch repair protein PMS1-like [K10858]
  120173775: LOW QUALITY PROTEIN: DNA mismatch repair protein PMS1-like [K10858]
  120161151: DNA repair protein RAD51 homolog 3 isoform X1 [K10870]
  120159733: crossover junction endonuclease EME1B-like isoform X1 [K10882; EC 3.1.22.-]
  120152345: LOW QUALITY PROTEIN: Fanconi anemia group D2 protein homolog [K10891]
  120152599: Fanconi anemia group I protein [K10895]
  120121088: DEAD-box ATP-dependent RNA helicase FANCM-like isoform X1 [K10896]
  120141414: DEAD-box ATP-dependent RNA helicase FANCM-like [K10896]
  120139034: ATP-dependent DNA helicase Q-like 3 [K10901; EC 5.6.2.4]
  120145031: LOW QUALITY PROTEIN: ATP-dependent DNA helicase Q-like 4A [K10901; EC 5.6.2.4]
  120117245: recQ-mediated genome instability protein 1-like [K10990]
  120148074: telomere length regulation protein TEL2 homolog [K11137]
  120117254: protein MHF1 homolog isoform X1 [K11511]
  120122152: protein MHF1 homolog [K11511]
  120149289: protein MHF1 homolog [K11511]
  120170423: protein MHF1 homolog [K11511]
  120177307: protein MHF1 homolog [K11511]
  120156724: probable ubiquitin-conjugating enzyme E2 37 [K13960; EC 2.3.2.23]
  120201960: probable ubiquitin-conjugating enzyme E2 37 [K13960; EC 2.3.2.23]
  120157329: uncharacterized protein LOC120157329 [K15078; EC 3.6.1.-]
  120179913: structure-specific endonuclease subunit slx1-like [K15078; EC 3.6.1.-]
  120188694: structure-specific endonuclease subunit slx1-like [K15078; EC 3.6.1.-]
  120212918: uncharacterized protein LOC120212918 [K15078; EC 3.6.1.-]
  120155026: protein MHF2 homolog [K15360]
  120178383: protein MHF2 homolog isoform X1 [K15360]
  120184836: protein MHF2 homolog isoform X1 [K15360]
  120187265: protein MHF2 homolog isoform X1 [K15360]
  120191975: protein MHF2 homolog [K15360]
  120116179: WD repeat-containing protein 48-like [K15361]
  120117840: WD repeat-containing protein 48-like [K15361]
  120138868: WD repeat-containing protein 48-like [K15361]
  120163255: WD repeat-containing protein 48-like isoform X1 [K15361]
  120193873: WD repeat-containing protein 48-like [K15361]
  120128510: Fanconi anemia group J protein homolog [K15362; EC 5.6.2.3]
  120216721: LOW QUALITY PROTEIN: regulator of telomere elongation helicase 1 homolog [K15362; EC 5.6.2.3]
  120161752: uncharacterized protein LOC120161752 [K15365]
  120210015: uncharacterized protein LOC120210015 [K15365]
